A KEGG organism pathway
Organism: Megalobrama amblycephala (Wuchang bream) (Eukaryotes > Animals > Fishes > Cypriniformes)
Projected from a reference pathway through KEGG orthologs, so not all of it need apply to this organism.

[Genes]
eif2s1a (125269110): eukaryotic translation initiation factor 2 subunit 1a [K03237]
eif2s1b (125278535): eukaryotic translation initiation factor 2 subunit 1b [K03237]
125262776: translation initiation factor 2 subunit 2 [K03238]
eif2s2 (125273565): translation initiation factor 2 subunit 2 [K03238]
eif2b1 (125267627): translation initiation factor eIF-2B subunit alpha [K03239]
eif2b5 (125250376): translation initiation factor eIF-2B subunit epsilon [K03240]
eif2b3 (125250640): translation initiation factor eIF-2B subunit gamma [K03241]
eif2s3 (125258482): translation initiation factor 2 subunit 3 [K03242]
eif2b4 (125278953): translation initiation factor eIF-2B subunit delta [K03680]
eif2b2 (125278490): translation initiation factor eIF-2B subunit beta [K03754]
hspa9 (125258747): molecular chaperone DnaK [K04043]
hspd1 (125270371): 60 kDa heat shock protein, mitochondrial [K04077; EC 5.6.1.7]
hsp90ab1 (125278538): heat shock protein HSP 90-beta [K04079]
hsp90aa1.2 (125278599): heat shock protein 90, alpha (cytosolic), class A member 1, tandem duplicate 2 isoform X1 [K04079]
hsp90aa1.1 (125278600): heat shock protein HSP 90-alpha 1 [K04079]
atf4b (125273291): activating transcription factor 4b [K04374]
atf4a (125274434): cyclic AMP-dependent transcription factor ATF-4 [K04374]
ddit3 (125273397): DNA damage-inducible transcript 3 protein [K04452]
hdr (125266505): hematopoietic death receptor isoform X1 [K04722]
ppp1cab (125254963): LOW QUALITY PROTEIN: protein phosphatase 1, catalytic subunit, alpha isozyme b [K06269; EC 3.1.3.16]
125265892: serine/threonine-protein phosphatase PP1-beta catalytic subunit [K06269; EC 3.1.3.16]
ppp1cc (125266218): serine/threonine-protein phosphatase PP1-gamma catalytic subunit A [K06269; EC 3.1.3.16]
ppp1cb (125268817): serine/threonine-protein phosphatase PP1-beta catalytic subunit [K06269; EC 3.1.3.16]
ppp1caa (125276563): protein phosphatase 1, catalytic subunit, alpha isozyme a [K06269; EC 3.1.3.16]
125278904: serine/threonine-protein phosphatase PP1-beta catalytic subunit-like [K06269; EC 3.1.3.16]
mtor (125280262): serine/threonine-protein kinase mTOR isoform X1 [K07203; EC 2.7.11.1]
rptor (125261534): regulatory-associated protein of mTOR [K07204]
chac2 (125255341): putative glutathione-specific gamma-glutamylcyclotransferase 2 [K07232; EC 4.3.2.7]
chac1 (125277950): glutathione-specific gamma-glutamylcyclotransferase 1 [K07232; EC 4.3.2.7]
mlst8 (125255693): target of rapamycin complex subunit lst8 [K08266]
ddit4 (125255682): DNA-damage-inducible transcript 4 [K08270]
zgc:92606 (125243085): gamma-aminobutyric acid receptor-associated protein-like 1 [K08341]
gabarapl2 (125248044): gamma-aminobutyric acid receptor-associated protein-like 2 [K08341]
gabarapb (125265686): GABA(A) receptor-associated protein b [K08341]
gabarapa (125266042): GABA(A) receptor-associated protein a [K08341]
lonp1 (125263194): LOW QUALITY PROTEIN: lon protease homolog, mitochondrial [K08675; EC 3.4.21.53]
eif2ak3 (125276576): eukaryotic translation initiation factor 2-alpha kinase 3 [K08860; EC 2.7.11.1]
atf3 (125278299): cyclic AMP-dependent transcription factor ATF-3 [K09032]
atf5b (125248178): uncharacterized protein atf5b [K09044]
125261838: endoplasmic reticulum chaperone BiP-like [K09490; EC 5.6.1.10]
125261841: endoplasmic reticulum chaperone BiP [K09490; EC 5.6.1.10]
125266024: endoplasmic reticulum chaperone BiP-like [K09490; EC 5.6.1.10]
125266026: endoplasmic reticulum chaperone BiP-like [K09490; EC 5.6.1.10]
125266228: endoplasmic reticulum chaperone BiP [K09490; EC 5.6.1.10]
125266229: endoplasmic reticulum chaperone BiP-like [K09490; EC 5.6.1.10]
pmaip1 (125257284): phorbol-12-myristate-13-acetate-induced protein 1 [K10131]
telo2 (125258153): telomere length regulation protein TEL2 homolog [K11137]
akt1s1 (125276446): uncharacterized protein akt1s1 [K16184]
eif2ak1 (125255660): eukaryotic translation initiation factor 2-alpha kinase 1 isoform X1 [K16194; EC 2.7.11.1]
125276480: interferon-induced, double-stranded RNA-activated protein kinase-like isoform X1 [K16195; EC 2.7.11.1]
125276481: interferon-induced, double-stranded RNA-activated protein kinase-like isoform X1 [K16195; EC 2.7.11.1]
eif2ak4 (125269231): LOW QUALITY PROTEIN: eIF-2-alpha kinase GCN2 [K16196; EC 2.7.11.1]
ppp1r15b (125254534): protein phosphatase 1 regulatory subunit 15B [K17558]
ppp1r15b (125256874): protein phosphatase 1 regulatory subunit 15B [K17558]
trib3 (125256780): tribbles homolog 3 [K19518]
grb10b (125243041): growth factor receptor-bound protein 10 isoform X1 [K20064]
grb10a (125275489): growth factor receptor-bound protein 10a isoform X1 [K20064]
deptor (125243109): DEP domain-containing mTOR-interacting protein isoform X1 [K20402]
si:dkeyp-97e7.9 (125256266): DEP domain-containing mTOR-interacting protein [K20402]
tti1 (125259996): LOW QUALITY PROTEIN: TELO2-interacting protein 1 homolog [K20403]
fgf21 (125276387): fibroblast growth factor 21 [K22429]
chchd2 (125248482): coiled-coil-helix-coiled-coil-helix domain-containing protein 2 [K22758]
chchd10 (125252871): coiled-coil-helix-coiled-coil-helix domain-containing protein 10 [K22759]
oma1 (125279098): metalloendopeptidase OMA1, mitochondrial [K23010; EC 3.4.24.-]

The pathway described above: Integrated stress response (ISR) signaling pathway - Megalobrama amblycephala (Wuchang bream)
KEGG pathway mamb04156
Class: Cellular Processes > Cell growth and death
